MapMan bin: Secondary metabolism > terpenoids > carotenoid biosynthesis > xanthophylls > neoxanthin biosynthesis cofactor (NXD1)
Species: Malus domestica
Database: MapMan bin assignment (PLAZA 5.0)
Identifier: 9.1.6.2.5
Parent bin: Secondary metabolism > terpenoids > carotenoid biosynthesis > xanthophylls

Genes assigned to this bin (2):
- MD13G1129300
- MD16G1129300
